One subsystem of EMBL GEMs Butyrivibrio hungatei NK4A153, a genome-scale metabolic model of Butyrivibrio hungatei NK4A153: 3 reactions and 2 genes.
The model file names no subsystems; reactions are grouped by the subsystem or pathway that their identifiers have in BiGG, VMH, KEGG or MetaCyc, so a group may be only a fragment of its pathway.

1. Acyl-CoA dehydrogenase (butanoyl-CoA), EC 1.3.99.2
   Crotonoyl-CoA + H+ + NADH → Butanoyl-CoA + NAD+  (cytosol)
   Genes: WP_027209338.1

2. Acyl-CoA dehydrogenase (hexanoyl-CoA), EC 1.3.1.44
   H+ + Trans-Hex-2-enoyl-CoA + NADH → Hexanoyl-CoA (n-C6:0CoA) + NAD+  (cytosol)
   Genes: WP_027209338.1

3. Fatty acid  CoA ligase  tetradecanoate
   ATP + CoA + Tetradecanoate (n-C14:0) → AMP + Diphosphate + Tetradecanoyl-CoA (n-C14:0CoA)  (cytosol)
   Genes: WP_027208357.1

Genes: WP_027209338.1, WP_027208357.1

Subsystem: Fatty Acid Degradation